Organism: Nostoc flagelliforme CCNUN1. Proteins placed by automatic annotation (unreviewed entries).

Sub-pathway: CoA from (R)-pantothenate
Step 1 of 5: pantothenate kinase (EC 2.7.1.33). Genes: coaX (COO91_02778, A0A2K8SNG9)
  (R)-pantothenate + ATP = (R)-4'-phosphopantothenate + ADP + H(+) [RHEA:16373]
Step 3 of 5: phosphopantothenoylcysteine decarboxylase (EC 4.1.1.36); phosphopantothenate--cysteine ligase (CTP) (EC 6.3.2.5). Genes: coaBC (COO91_01731, A0A2K8SK99)
  N-[(R)-4-phosphopantothenoyl]-L-cysteine + H(+) = (R)-4'-phosphopantetheine + CO2 [RHEA:16793]
  (R)-4'-phosphopantothenate + L-cysteine + CTP = N-[(R)-4-phosphopantothenoyl]-L-cysteine + CMP + diphosphate + H(+) [RHEA:19397]
Step 4 of 5: pantetheine-phosphate adenylyltransferase (EC 2.7.7.3). Genes: coaD (COO91_04434, A0A2K8SSJ7)
  (R)-4'-phosphopantetheine + ATP + H(+) = 3'-dephospho-CoA + diphosphate [RHEA:19801]
Step 5 of 5: dephospho-CoA kinase (EC 2.7.1.24). Genes: coaE (COO91_06226, A0A2K8SXX0)
  3'-dephospho-CoA + ATP = ADP + CoA + H(+) [RHEA:18245]

Pathway: coenzyme A biosynthesis (cofactor biosynthesis) in Nostoc flagelliforme CCNUN1.
